L-methionine biosynthesis via salvage pathway in Romboutsia weinsteinii

Class: Amino-acid biosynthesis. Proteins placed by automatic annotation (unreviewed entries).

Other members. Genes: CHL78_013855 (A0A371J0Y8), CHL78_012885 (A0A371J1G5)
